Organism: Paenibacillus mucilaginosus 3016. Proteins placed by automatic annotation (unreviewed entries).

Sub-pathway: D-glyceraldehyde 3-phosphate and glycerone phosphate from D-tagatose 6-phosphate
Step 1 of 2: tagatose-6-phosphate kinase (EC 2.7.1.144). Genes: PM3016_1298 (H6N9S1)
  D-tagatofuranose 6-phosphate + ATP = D-tagatofuranose 1,6-bisphosphate + ADP + H(+) [RHEA:12420]

Pathway: D-tagatose 6-phosphate degradation (carbohydrate metabolism) in Paenibacillus mucilaginosus 3016.
